Lipids in Thermoflavimicrobium dichotomicum DSM 44778
Subsystem of EMBL GEMs Thermoflavimicrobium dichotomicum DSM 44778, a genome-scale metabolic model of Thermoflavimicrobium dichotomicum DSM 44778. It holds 6 reactions and 7 genes.
The model file names no subsystems; reactions are grouped by the subsystem or pathway that their identifiers have in BiGG, VMH, KEGG or MetaCyc, so a group may be only a fragment of its pathway.

1. Acetyl CoA C acyltransferase  decanoyl CoA, EC 2.3.1.16
   Acetyl-CoA + Decanoyl CoA <-> 3-Oxododecanoyl-CoA + Coenzyme A  (cytosol)
   Genes: WP_093227032.1

2. Acetyl CoA C acyltransferase  dodecanoyl CoA
   Acetyl-CoA + Dodecanoyl CoA n C120CoA <-> 3-Oxotetradecanoyl-CoA + Coenzyme A  (cytosol)
   Genes: WP_093227032.1

3. Acyl CoA dehydrogenase  2 methylbutnoyl CoA, EC 1.3.99.2
   O2 + 2 2-Methylbutanoyl-CoA -> 2 H2O + 2 Trans-2-Methylbut-2-enoyl-CoA  (cytosol)
   Genes: WP_093227030.1 or WP_093228893.1 or WP_093228998.1

4. Acyl CoA dehydrogenase  decanoyl CoA, EC 1.1.1, 1.3.99.3
   Nicotinamide adenine dinucleotide + Decanoyl CoA <-> Trans-Dec-2-enoyl-CoA + H+ + Nicotinamide adenine dinucleotide - reduced  (cytosol)
   Genes: WP_093227392.1 or WP_093227394.1

5. Acyl CoA dehydrogenase  dodecanoyl CoA
   Nicotinamide adenine dinucleotide + Dodecanoyl CoA n C120CoA <-> H+ + Nicotinamide adenine dinucleotide - reduced + Trans Dodec 2 enoyl CoA  (cytosol)
   Genes: WP_093227392.1 or WP_093227394.1

6. 3 hydroxyacyl CoA dehydrogenase
   Nicotinamide adenine dinucleotide + 3-Hydroxy-2-methylpropanoate -> H+ + Nicotinamide adenine dinucleotide - reduced + S Methylmalonate semialdehyde  (cytosol)
   Genes: WP_093227659.1